Butanoate metabolism in Ogataea polymorpha
Subsystem of modelHpoBIGG (hanpo-GEM), a genome-scale metabolic model of Ogataea polymorpha. It holds 12 reactions and 15 genes.

reaction | equation | compartment | EC | gene rule | PMID
r_0003: (R,R)-butanediol dehydrogenase | (R,R)-2,3-butanediol + NAD <=> (R)-acetoin + H+ + NADH | cytoplasm | 1.1.1.4 | Hanpo2_24530 | -
r_0016: 2-aceto-2-hydroxybutanoate synthase | 2-oxobutanoate + H+ + pyruvate => (S)-2-acetyl-2-hydroxybutanoate + CO2 | mitochondrion | 2.2.1.6 | (Hanpo2_15610 and Hanpo2_15448) or Hanpo2_15448 | 8972574
r_0097: acetolactate synthase | H+ + 2 pyruvate => 2-acetyllactic acid + CO2 | mitochondrion | 2.2.1.6 | (Hanpo2_15610 and Hanpo2_15448) or Hanpo2_15448 | 8972574
r_0103: acetyl-CoA C-acetyltransferase | 2 acetyl-CoA <=> acetoacetyl-CoA + CoA | cytoplasm | 2.3.1.9 | Hanpo2_16634 | -
r_0559: hydroxymethylglutaryl CoA synthase | acetoacetyl-CoA + acetyl-CoA + H2O => 3-hydroxy-3-methylglutaryl-CoA + CoA + H+ | cytoplasm | 2.3.3.10 | Hanpo2_16399 | -
r_0104: acetyl-CoA C-acetyltransferase | 2 acetyl-CoA <=> acetoacetyl-CoA + CoA | mitochondrion | 2.3.1.9 | Hanpo2_16634 | -
r_0560: hydroxymethylglutaryl CoA synthase | acetoacetyl-CoA + acetyl-CoA + H2O => 3-hydroxy-3-methylglutaryl-CoA + CoA + H+ | mitochondrion | 2.3.3.10 | Hanpo2_16399 | -
r_0103_hpo: acetyl-CoA C-acetyltransferase | 2 acetyl-CoA => acetoacetyl-CoA + CoA | cytoplasm | 2.3.1.9 | Hanpo2_16634 or Hanpo2_93183 | -
r_0104_hpo: acetyl-CoA C-acetyltransferase | 2 acetyl-CoA => acetoacetyl-CoA + CoA | mitochondrion | 2.3.1.9 | Hanpo2_16634 or Hanpo2_93183 | -
r_0068: 4-aminobutyrate transaminase | 2-oxoglutarate + gamma-aminobutyrate => L-glutamate + succinic semialdehyde | cytoplasm | 2.6.1.19 | Hanpo2_92900 | 10590462
r_1023: succinate-semialdehyde dehydrogenase (NADP) | H2O + NADP(+) + succinic semialdehyde => 2 H+ + NADPH + succinate | cytoplasm | 1.2.1.16 | Hanpo2_16609 or Hanpo2_16656 or Hanpo2_16764 or Hanpo2_50694 or Hanpo2_92047 or Hanpo2_92307 or Hanpo2_94101 | 11031268
r_0469: glutamate decarboxylase | H+ + L-glutamate => CO2 + gamma-aminobutyrate | cytoplasm | 4.1.1.15 | Hanpo2_16095 | 11031268

Genes: Hanpo2_24530, Hanpo2_15610, Hanpo2_15448, Hanpo2_92900, Hanpo2_16634, Hanpo2_16095, Hanpo2_16399, Hanpo2_16609, Hanpo2_16656, Hanpo2_16764, Hanpo2_50694, Hanpo2_92047, Hanpo2_92307, Hanpo2_94101, Hanpo2_93183